A KEGG organism pathway
Organism: Psychromicrobium lacuslunae (Prokaryotes > Bacteria > Actinomycetota > Psychromicrobium)
Genes are placed on KEGG's reference pathway by orthology. The organism may not use every step.

[Reaction sequence 1]
1. L-Glutamate => L-Glutamyl 5-phosphate. ATP + L-Glutamate <=> ADP + L-Glutamyl 5-phosphate (R00239, EC 2.7.2.11). Catalysed by glutamate 5-kinase: UM93_05640.
2. L-Glutamyl 5-phosphate => L-Glutamate 5-semialdehyde. L-Glutamate 5-semialdehyde + Orthophosphate + NADP+ <=> L-Glutamyl 5-phosphate + NADPH + H+ (R03313, EC 1.2.1.41). Catalysed by glutamate-5-semialdehyde dehydrogenase: UM93_05635.
3. L-Glutamate 5-semialdehyde <=> (S)-1-Pyrroline-5-carboxylate. L-Glutamate 5-semialdehyde <=> (S)-1-Pyrroline-5-carboxylate + H2O (R03314). Non-enzymatic.
4. (S)-1-Pyrroline-5-carboxylate <=> L-Proline. L-Proline + NADP+ <=> (S)-1-Pyrroline-5-carboxylate + NADPH + H+ (R01251, EC 1.5.1.2). Catalysed by pyrroline-5-carboxylate reductase: UM93_11185.

[Reaction sequence 2]
1. L-Proline => (S)-1-Pyrroline-5-carboxylate. L-Proline + Quinone <=> (S)-1-Pyrroline-5-carboxylate + Hydroquinone (R01253, EC 1.5.5.2). Catalysed by RHH-type transcriptional regulator, proline utilization regulon repressor / proline dehydrogenase / delta 1-pyrroline-5-carboxylate dehydrogenase: UM93_04810.
2. (S)-1-Pyrroline-5-carboxylate <=> L-Glutamate 5-semialdehyde. L-Glutamate 5-semialdehyde <=> (S)-1-Pyrroline-5-carboxylate + H2O (R03314). Non-enzymatic.
3. L-Glutamate 5-semialdehyde => L-Glutamate. L-Glutamate 5-semialdehyde + NADP+ + H2O <=> L-Glutamate + NADPH + H+ (R13148, EC 1.2.1.88). Catalysed by RHH-type transcriptional regulator, proline utilization regulon repressor / proline dehydrogenase / delta 1-pyrroline-5-carboxylate dehydrogenase: UM93_04810.

[Reaction sequence 3 (genes listed for only part of it)]
1. L-Arginine => L-Ornithine. L-Arginine + H2O <=> L-Ornithine + Urea (R00551, EC 3.5.3.1). Catalysed by arginase: UM93_15450. Alternatively: L-Arginine + 2 H2O <=> L-Ornithine + CO2 + 2 Ammonia (R13308, EC 3.5.3.27). Catalysed by arginine dihydrolase: UM93_02370.
2. L-Ornithine => Putrescine. Reaction R00670. No gene is listed for this step.

[Further reactions]
* N4-Acetylaminobutanal => 4-Acetamidobutanoate. N4-Acetylaminobutanal + NAD+ + H2O <=> 4-Acetamidobutanoate + NADH + H+ (R05050, EC 1.2.1.3). Catalysed by aldehyde dehydrogenase (NAD+): UM93_05480.
* (S)-1-Pyrroline-5-carboxylate <=> L-Proline. L-Proline + NAD+ <=> (S)-1-Pyrroline-5-carboxylate + NADH + H+ (R01248, EC 1.5.1.2). Catalysed by pyrroline-5-carboxylate reductase: UM93_11185.
* 4-Guanidinobutanamide => 4-Guanidinobutanoate. 4-Guanidinobutanamide + H2O <=> 4-Guanidinobutanoate + Ammonia (R03180, EC 3.5.1.4). Catalysed by amidase: UM93_05180.
* Putrescine => 4-Aminobutyraldehyde. Putrescine + Oxygen + H2O <=> 4-Aminobutyraldehyde + Ammonia + Hydrogen peroxide (R01151, EC 1.4.3.10). Catalysed by putrescine oxidase: UM93_12850.
* 4-Aminobutyraldehyde => 4-Aminobutanoate. 4-Aminobutyraldehyde + NADP+ + H2O <=> 4-Aminobutanoate + NADPH + H+ (R01986, EC 1.2.1.3). Catalysed by aldehyde dehydrogenase (NAD+): UM93_05480.
* 4-Aminobutyraldehyde => 4-Aminobutanoate. 4-Aminobutyraldehyde + NAD+ + H2O <=> 4-Aminobutanoate + NADH + H+ (R02549, EC 1.2.1.3). Catalysed by aldehyde dehydrogenase (NAD+): UM93_05480.
* L-Glutamate 5-semialdehyde => L-Glutamate. L-Glutamate 5-semialdehyde + NAD+ + H2O <=> L-Glutamate + NADH + H+ (R00245, EC 1.2.1.88). Catalysed by RHH-type transcriptional regulator, proline utilization regulon repressor / proline dehydrogenase / delta 1-pyrroline-5-carboxylate dehydrogenase: UM93_04810.
* (S)-1-Pyrroline-5-carboxylate => L-Glutamate. (S)-1-Pyrroline-5-carboxylate + NAD+ + 2 H2O <=> L-Glutamate + NADH + H+ (R00707, EC 1.2.1.88). Catalysed by RHH-type transcriptional regulator, proline utilization regulon repressor / proline dehydrogenase / delta 1-pyrroline-5-carboxylate dehydrogenase: UM93_04810.
* L-1-Pyrroline-3-hydroxy-5-carboxylate => Hydroxyproline. Hydroxyproline + NAD+ <=> L-1-Pyrroline-3-hydroxy-5-carboxylate + NADH + H+ (R03291, EC 1.5.1.2). Catalysed by pyrroline-5-carboxylate reductase: UM93_11185.
* L-1-Pyrroline-3-hydroxy-5-carboxylate => Hydroxyproline. Hydroxyproline + NADP+ <=> L-1-Pyrroline-3-hydroxy-5-carboxylate + NADPH + H+ (R03293, EC 1.5.1.2). Catalysed by pyrroline-5-carboxylate reductase: UM93_11185.
* L-4-Hydroxyglutamate semialdehyde => L-erythro-4-Hydroxyglutamate. L-erythro-4-Hydroxyglutamate + NADH + H+ <=> L-4-Hydroxyglutamate semialdehyde + NAD+ + H2O (R05051, EC 1.2.1.88). Catalysed by RHH-type transcriptional regulator, proline utilization regulon repressor / proline dehydrogenase / delta 1-pyrroline-5-carboxylate dehydrogenase: UM93_04810.
* L-erythro-4-Hydroxyglutamate => (4R)-4-Hydroxy-2-oxoglutarate. L-erythro-4-Hydroxyglutamate + 2-Oxoglutarate <=> (4R)-4-Hydroxy-2-oxoglutarate + L-Glutamate (R05052, EC 2.6.1.1). Catalysed by aspartate aminotransferase: UM93_01530, UM93_09975.
* L-1-Pyrroline-3-hydroxy-5-carboxylate => L-erythro-4-Hydroxyglutamate. L-1-Pyrroline-3-hydroxy-5-carboxylate + NAD+ + 2 H2O <=> L-erythro-4-Hydroxyglutamate + NADH + H+ (R04444, EC 1.2.1.88). Catalysed by RHH-type transcriptional regulator, proline utilization regulon repressor / proline dehydrogenase / delta 1-pyrroline-5-carboxylate dehydrogenase: UM93_04810.
* L-1-Pyrroline-3-hydroxy-5-carboxylate => L-erythro-4-Hydroxyglutamate. L-1-Pyrroline-3-hydroxy-5-carboxylate + NADP+ + 2 H2O <=> L-erythro-4-Hydroxyglutamate + NADPH + H+ (R04445, EC 1.2.1.88). Catalysed by RHH-type transcriptional regulator, proline utilization regulon repressor / proline dehydrogenase / delta 1-pyrroline-5-carboxylate dehydrogenase: UM93_04810.
* L-Proline <=> D-Proline (R01255, EC 5.1.1.4). Catalysed by proline racemase: UM93_13755.
* Peptide => L-Proline. Peptide + H2O <=> L-Proline + Peptide (R00135, EC 3.4.11.5). Catalysed by proline iminopeptidase: UM93_14000, UM93_02680.

Name of this pathway: Arginine and proline metabolism - Psychromicrobium lacuslunae
KEGG pathway ari00330
Class: Metabolism > Amino acid metabolism

[Modules complete in this genome]
* Proline biosynthesis, glutamate => proline (M00015)
* Proline degradation, proline => glutamate (M00970)
